Nitrate reduction (assimilation) in Shimia abyssi

Class: Nitrogen metabolism. Proteins placed by automatic annotation (unreviewed entries).

Other members. Genes: CLV88_102341 (A0A2P8FHM0)
